Organism: Tepidiphilus thermophilus. Proteins placed by automatic annotation (unreviewed entries).

Member: cysteine desulfurase (EC 2.8.1.7). Genes: iscS (Ga0061068_10221, A0A0K6IR10)
  (sulfur carrier)-H + L-cysteine = (sulfur carrier)-SH + L-alanine [RHEA:43892]

Pathway: iron-sulfur cluster biosynthesis (cofactor biosynthesis) in Tepidiphilus thermophilus.
